Pathway: Starch and sucrose metabolism - Endomicrobium proavitum
KEGG pathway epo00500
Organism: Endomicrobium proavitum (Prokaryotes > Bacteria > Elusimicrobiota > Endomicrobium)
Derived from the reference map by orthology, which does not show that the pathway is active here.
Class: Metabolism > Carbohydrate metabolism

Reactions:
* ADP-glucose => Amylose. ADP-glucose + Amylose <=> ADP + Amylose (R02421, EC 2.4.1.21). Catalysed by starch synthase: glgA (Epro_0131).
* Amylose <=> Starch (R02110, EC 2.4.1.18). Catalysed by 1,4-alpha-glucan branching enzyme: glgB (Epro_0737); 1,4-alpha-glucan branching enzyme: Epro_0959.
* Starch => D-Glucose 1-phosphate. Starch + Orthophosphate <=> Amylose + D-Glucose 1-phosphate (R02111, EC 2.4.1.1). Catalysed by glycogen phosphorylase: glgP (Epro_0138); 4-alpha-glucanotransferase: Epro_0091.
* D-Glucose 1-phosphate => CDP-glucose. CTP + D-Glucose 1-phosphate <=> Diphosphate + CDP-glucose (R00956, EC 2.7.7.33). Catalysed by glucose-1-phosphate cytidylyltransferase: rfbF (Epro_0333).
* D-Glucose => D-Glucose 6-phosphate. ATP + D-Glucose <=> ADP + D-Glucose 6-phosphate (R00299, EC 2.7.1.2). Catalysed by glucokinase: glcK (Epro_0429).
* D-Glucose 6-phosphate <=> D-Fructose 6-phosphate (R00771, EC 5.3.1.9). Catalysed by glucose-6-phosphate isomerase: pgi (Epro_1344).
* Cellobiose => D-Glucose 1-phosphate + D-Glucose. Cellobiose + Orthophosphate <=> D-Glucose 1-phosphate + D-Glucose (R00952, EC 2.4.1.20). Catalysed by cellobiose phosphorylase: Epro_0408.
* Maltose => D-Glucose + Amylose. Amylose + n D-Glucose <=> n Maltose (R05196, EC 2.4.1.25). Catalysed by 4-alpha-glucanotransferase: Epro_0091.
